Siroheme biosynthesis in Effusibacillus lacus

Class: Porphyrin-containing compound metabolism. Proteins placed by automatic annotation (unreviewed entries).

Sub-pathway: sirohydrochlorin from precorrin-2
Step 1 of 1: precorrin-2 dehydrogenase (EC 1.3.1.76). Genes: EFBL_2131 (A0A292YQ23)
  precorrin-2 + NAD(+) = sirohydrochlorin + NADH + 2 H(+) [RHEA:15613]
